Sucrose metabolism in Floricoccus tropicus

Class: Glycan biosynthesis. Proteins placed by automatic annotation (unreviewed entries).

Other members. Genes: BG261_03910 (A0A1E8GLT8)
